Arginine and proline metabolism - Micromonospora sp. HM134
KEGG pathway mich00330
Organism: Micromonospora sp. HM134 (Prokaryotes > Bacteria > Actinomycetota > Micromonospora)
Projected from a reference pathway through KEGG orthologs, so not all of it need apply to this organism.
Class: Metabolism > Amino acid metabolism

Proline metabolism (module M00972, complete in this genome)
Step 1: L-Ornithine <=> L-Glutamate 5-semialdehyde. L-Ornithine + 2-Oxoglutarate <=> L-Glutamate 5-semialdehyde + L-Glutamate (R00667, EC 2.6.1.13). Catalysed by ornithine--oxo-acid transaminase: rocD (FJK98_27180).
Step 2: L-Glutamate 5-semialdehyde <=> (S)-1-Pyrroline-5-carboxylate. L-Glutamate 5-semialdehyde <=> (S)-1-Pyrroline-5-carboxylate + H2O (R03314). Non-enzymatic.
Step 3: (S)-1-Pyrroline-5-carboxylate <=> L-Proline. L-Proline + NAD+ <=> (S)-1-Pyrroline-5-carboxylate + NADH + H+ (R01248, EC 1.5.1.2). Catalysed by pyrroline-5-carboxylate reductase: proC (FJK98_24055). Alternatively: L-Proline + NADP+ <=> (S)-1-Pyrroline-5-carboxylate + NADPH + H+ (R01251, EC 1.5.1.2). Catalysed by pyrroline-5-carboxylate reductase: proC.
Step 4: L-Proline => (S)-1-Pyrroline-5-carboxylate. L-Proline + Quinone <=> (S)-1-Pyrroline-5-carboxylate + Hydroquinone (R01253, EC 1.5.5.2). Catalysed by proline dehydrogenase: FJK98_29500.

Proline biosynthesis, glutamate => proline (module M00015, complete in this genome)
Step 1: L-Glutamate => L-Glutamyl 5-phosphate. ATP + L-Glutamate <=> ADP + L-Glutamyl 5-phosphate (R00239, EC 2.7.2.11). Catalysed by glutamate 5-kinase: FJK98_29185.
Step 2: L-Glutamyl 5-phosphate => L-Glutamate 5-semialdehyde. L-Glutamate 5-semialdehyde + Orthophosphate + NADP+ <=> L-Glutamyl 5-phosphate + NADPH + H+ (R03313, EC 1.2.1.41). Catalysed by glutamate-5-semialdehyde dehydrogenase: FJK98_29190.
Step 3: L-Glutamate 5-semialdehyde <=> (S)-1-Pyrroline-5-carboxylate. L-Glutamate 5-semialdehyde <=> (S)-1-Pyrroline-5-carboxylate + H2O (R03314). Non-enzymatic.
Step 4: (S)-1-Pyrroline-5-carboxylate <=> L-Proline. Reaction R01251 (proC), as in step 3 of module M00972.

GABA biosynthesis, eukaryotes, putrescine => GABA (module M00135, complete in this genome)
Step 1: Putrescine => N-Acetylputrescine. Reaction R01156. No gene is listed for this step.
Step 2: N-Acetylputrescine => N4-Acetylaminobutanal. N-Acetylputrescine + H2O + Oxygen <=> N4-Acetylaminobutanal + Ammonia + Hydrogen peroxide (R04025, EC 1.4.3.4). Catalysed by monoamine oxidase: FJK98_15935.
Step 3: N4-Acetylaminobutanal => 4-Acetamidobutanoate. N4-Acetylaminobutanal + NAD+ + H2O <=> 4-Acetamidobutanoate + NADH + H+ (R05050, EC 1.2.1.3). Catalysed by aldehyde dehydrogenase (NAD+): FJK98_04315.
Step 4: 4-Acetamidobutanoate => 4-Aminobutanoate. Reaction R01987. No gene is listed for this step.

Polyamine biosynthesis, arginine => agmatine => putrescine => spermidine (module M00133, partly present)
Step 1: L-Arginine => Agmatine. Reaction R00566. No gene is listed for this step.
Step 2: Agmatine => Putrescine. Reaction R01157. No gene is listed for this step.
Step 3: New starting compound: S-Adenosyl-L-methionine => S-Adenosylmethioninamine. S-Adenosyl-L-methionine + H+ <=> S-Adenosylmethioninamine + CO2 (R00178, EC 4.1.1.50). Catalysed by S-adenosylmethionine decarboxylase: FJK98_12810.
Step 4: S-Adenosylmethioninamine + Putrescine => Spermidine. S-Adenosylmethioninamine + Putrescine <=> 5'-Methylthioadenosine + Spermidine (R01920, EC 2.5.1.16). Catalysed by spermidine synthase: FJK98_00760.

Further reactions
  L-Arginine <=> Guanidinoacetate. L-Arginine + Glycine <=> L-Ornithine + Guanidinoacetate (R00565, EC 2.1.4.1). Catalysed by glycine amidinotransferase: FJK98_21005.
  L-Glutamate 5-semialdehyde => L-Glutamate. L-Glutamate 5-semialdehyde + NADP+ + H2O <=> L-Glutamate + NADPH + H+ (R13148, EC 1.2.1.88). Catalysed by 1-pyrroline-5-carboxylate dehydrogenase: pruA (FJK98_05325).
  L-Arginine => L-Ornithine. L-Arginine + 2 H2O <=> L-Ornithine + CO2 + 2 Ammonia (R13308, EC 3.5.3.27). Catalysed by arginine dihydrolase: FJK98_27175, FJK98_32625.
  N(omega)-Hydroxyarginine => Nitric oxide. 2 N(omega)-Hydroxyarginine + Reduced flavodoxin + 2 Oxygen <=> 2 L-Citrulline + 2 Nitric oxide + Oxidized flavodoxin + 2 H2O (R11713, EC 1.14.14.47). Catalysed by nitric-oxide synthase, bacterial: FJK98_17595.
  4-Guanidinobutanamide => 4-Guanidinobutanoate. 4-Guanidinobutanamide + H2O <=> 4-Guanidinobutanoate + Ammonia (R03180, EC 3.5.1.4). Catalysed by amidase: FJK98_04930, FJK98_14960.
  4-Aminobutanoate => 4-Guanidinobutanoate. L-Arginine + 4-Aminobutanoate <=> L-Ornithine + 4-Guanidinobutanoate (R01989, EC 2.1.4.1). Catalysed by glycine amidinotransferase: FJK98_21005.
  L-Arginine => N(omega)-Hydroxyarginine. 2 L-Arginine + 2 Reduced flavodoxin + 2 Oxygen <=> 2 N(omega)-Hydroxyarginine + 2 Oxidized flavodoxin + 2 H2O (R11712, EC 1.14.14.47). Catalysed by nitric-oxide synthase, bacterial: FJK98_17595.
  4-Aminobutyraldehyde => 4-Aminobutanoate. 4-Aminobutyraldehyde + NADP+ + H2O <=> 4-Aminobutanoate + NADPH + H+ (R01986, EC 1.2.1.3). Catalysed by aldehyde dehydrogenase (NAD+): FJK98_04315.
  4-Aminobutyraldehyde => 4-Aminobutanoate. 4-Aminobutyraldehyde + NAD+ + H2O <=> 4-Aminobutanoate + NADH + H+ (R02549, EC 1.2.1.3). Catalysed by aldehyde dehydrogenase (NAD+): FJK98_04315.
  Putrescine => N-Acetylputrescine. Acetyl-CoA + Putrescine <=> CoA + N-Acetylputrescine (R01154, EC 2.3.1.57). Catalysed by diamine N-acetyltransferase: FJK98_29335, FJK98_07840.
  Creatinine <=> Creatine. Creatinine + H2O <=> Creatine (R01884, EC 3.5.2.10). Catalysed by creatinine amidohydrolase: FJK98_24980.
  N-Methylhydantoin <=> N-Carbamoylsarcosine. ATP + N-Methylhydantoin + 2 H2O <=> ADP + Orthophosphate + N-Carbamoylsarcosine (R03187, EC 3.5.2.14). Catalysed by N-methylhydantoinase A: FJK98_11750; N-methylhydantoinase B: FJK98_11755.
  L-Glutamate 5-semialdehyde => L-Glutamate. L-Glutamate 5-semialdehyde + NAD+ + H2O <=> L-Glutamate + NADH + H+ (R00245, EC 1.2.1.88). Catalysed by 1-pyrroline-5-carboxylate dehydrogenase: pruA.
  (S)-1-Pyrroline-5-carboxylate => L-Glutamate. (S)-1-Pyrroline-5-carboxylate + NAD+ + 2 H2O <=> L-Glutamate + NADH + H+ (R00707, EC 1.2.1.88). Catalysed by 1-pyrroline-5-carboxylate dehydrogenase: pruA.
  L-1-Pyrroline-3-hydroxy-5-carboxylate => Hydroxyproline. Hydroxyproline + NAD+ <=> L-1-Pyrroline-3-hydroxy-5-carboxylate + NADH + H+ (R03291, EC 1.5.1.2). Catalysed by pyrroline-5-carboxylate reductase: proC.
  L-1-Pyrroline-3-hydroxy-5-carboxylate => Hydroxyproline. Hydroxyproline + NADP+ <=> L-1-Pyrroline-3-hydroxy-5-carboxylate + NADPH + H+ (R03293, EC 1.5.1.2). Catalysed by pyrroline-5-carboxylate reductase: proC.
  L-4-Hydroxyglutamate semialdehyde => L-erythro-4-Hydroxyglutamate. L-erythro-4-Hydroxyglutamate + NADH + H+ <=> L-4-Hydroxyglutamate semialdehyde + NAD+ + H2O (R05051, EC 1.2.1.88). Catalysed by 1-pyrroline-5-carboxylate dehydrogenase: pruA.
  L-erythro-4-Hydroxyglutamate => (4R)-4-Hydroxy-2-oxoglutarate. L-erythro-4-Hydroxyglutamate + 2-Oxoglutarate <=> (4R)-4-Hydroxy-2-oxoglutarate + L-Glutamate (R05052, EC 2.6.1.1). Catalysed by aspartate aminotransferase: FJK98_09465.
  L-1-Pyrroline-3-hydroxy-5-carboxylate => L-erythro-4-Hydroxyglutamate. L-1-Pyrroline-3-hydroxy-5-carboxylate + NAD+ + 2 H2O <=> L-erythro-4-Hydroxyglutamate + NADH + H+ (R04444, EC 1.2.1.88). Catalysed by 1-pyrroline-5-carboxylate dehydrogenase: pruA.
  L-1-Pyrroline-3-hydroxy-5-carboxylate => L-erythro-4-Hydroxyglutamate. L-1-Pyrroline-3-hydroxy-5-carboxylate + NADP+ + 2 H2O <=> L-erythro-4-Hydroxyglutamate + NADPH + H+ (R04445, EC 1.2.1.88). Catalysed by 1-pyrroline-5-carboxylate dehydrogenase: pruA.
  D-Proline => 1-Pyrroline-2-carboxylate. D-Proline + Oxygen <=> 1-Pyrroline-2-carboxylate + Hydrogen peroxide (R02894, EC 1.4.3.3). Catalysed by D-amino-acid oxidase: FJK98_23440.
  Peptide => L-Proline. Peptide + H2O <=> L-Proline + Peptide (R00135, EC 3.4.11.5). Catalysed by proline iminopeptidase: pip (FJK98_17300), FJK98_03990.

Compounds on the reference map, across all species
Peptide; S-Adenosyl-L-methionine; Pyruvate; L-Glutamate; Glyoxylate; L-Arginine; L-Ornithine; Urea; Putrescine; L-Proline; Agmatine; Sarcosine; p-Coumaroyl-CoA; Creatine; Spermidine; 4-Aminobutanoate; Feruloyl-CoA; 5-Aminopentanoate; N-Carbamoylputrescine; L-Aspartate 4-semialdehyde; Nitric oxide; 4-Aminobutyraldehyde; Guanidinoacetate; Spermine; D-Proline; Creatinine; Homocarnosine; 1,3-Diaminopropane; 4-Guanidinobutanoate; N-Carbamoylsarcosine; 5-Amino-2-oxopentanoic acid; S-Adenosylmethioninamine; Hydroxyproline; L-Glutamate 5-semialdehyde; N-Acetyl-L-glutamate 5-semialdehyde; Nopaline; Phosphocreatine; N-Methylhydantoin; 4-Guanidinobutanal; N-Acetylputrescine; 4-Acetamidobutanoate; 4-Guanidinobutanamide; Phosphoguanidinoacetate; L-Glutamyl 5-phosphate; N2-Succinyl-L-arginine; Norspermidine; N2-Succinyl-L-ornithine; 1-Pyrroline-2-carboxylate; 5-Guanidino-2-oxopentanoate; (S)-1-Pyrroline-5-carboxylate; Octopine; L-1-Pyrroline-3-hydroxy-5-carboxylate; trans-3-Hydroxy-L-proline; N-Succinyl-L-glutamate; N-Succinyl-L-glutamate 5-semialdehyde; N(omega)-Hydroxyarginine; N4-Acetylaminobutanal; L-4-Hydroxyglutamate semialdehyde; L-Arginine phosphate; (4R)-4-Hydroxy-2-oxoglutarate; L-erythro-4-Hydroxyglutamate; Feruloylputrescine; gamma-L-Glutamylputrescine; gamma-Glutamyl-gamma-aminobutyraldehyde; 4-(L-gamma-Glutamylamino)butanoate; Carboxyspermidine; Carboxynorspermidine; p-Coumaroylputrescine; cis-3-Hydroxy-L-proline

Modules complete in this genome
  GABA biosynthesis, eukaryotes, putrescine => GABA (M00135)
  Proline biosynthesis, glutamate => proline (M00015)
  Proline degradation, proline => glutamate (M00970)
  Proline metabolism (M00972)

Related pathways
  Citrate cycle (TCA cycle); Arginine biosynthesis; Alanine, aspartate and glutamate metabolism; Glycine, serine and threonine metabolism; Cysteine and methionine metabolism; Lysine degradation; beta-Alanine metabolism; D-Amino acid metabolism; Glutathione metabolism; Glyoxylate and dicarboxylate metabolism; Butanoate metabolism; Pantothenate and CoA biosynthesis
